Membrane Lipid Metabolism in Flammeovirga pacifica WPAGA1
Subsystem of EMBL GEMs Flammeovirga pacifica WPAGA1, a genome-scale metabolic model of Flammeovirga pacifica WPAGA1. It holds 53 reactions and 22 genes.
The model file names no subsystems; reactions are grouped by the subsystem or pathway that their identifiers have in BiGG, VMH, KEGG or MetaCyc, so a group may be only a fragment of its pathway.

1. Acyl-CoA dehydrogenase (butanoyl-CoA), EC 1.3.99.3
   Butanoyl-CoA + FAD ⇌ Crotonoyl-CoA + FADH2  (cytosol)
   Genes: WP_044219220.1 or WP_044223077.1

2. 3-hydroxyacyl-CoA dehydratase (3-hydroxybutanoyl-CoA), EC 4.2.1.55
   (S)-3-Hydroxybutanoyl-CoA ⇌ Crotonoyl-CoA + H2O  (cytosol)
   Genes: WP_044225441.1

3. Acyl-CoA dehydrogenase (hexanoyl-CoA), EC 1.3.99.3
   FAD + Hexanoyl-CoA (n-C6:0CoA) ⇌ FADH2 + Trans-Hex-2-enoyl-CoA  (cytosol)
   Genes: WP_044219220.1 or WP_044223077.1

4. 3-hydroxyacyl-CoA dehydratase (3-hydroxyhexanoyl-CoA), EC 4.2.1.74
   (S)-3-Hydroxyhexanoyl-CoA ⇌ H2O + Trans-Hex-2-enoyl-CoA  (cytosol)
   Genes: WP_044225441.1

5. Acyl-CoA dehydrogenase (octanoyl-CoA), EC 1.3.99.3
   FAD + Octanoyl-CoA (n-C8:0CoA) ⇌ FADH2 + Trans-Oct-2-enoyl-CoA  (cytosol)
   Genes: WP_044219220.1

6. 3-hydroxyacyl-CoA dehydratase (3-hydroxyoctanoyl-CoA), EC 4.2.1.74
   (S)-3-Hydroxyoctanoyl-CoA ⇌ H2O + Trans-Oct-2-enoyl-CoA  (cytosol)
   Genes: WP_044225441.1

7. Acyl-CoA dehydrogenase (dodecanoyl-CoA), EC 1.3.99.3
   Dodecanoyl-CoA (n-C12:0CoA) + FAD → Trans-Dodec-2-enoyl-CoA + FADH2  (cytosol)
   Genes: WP_044219220.1

8. 3-hydroxyacyl-CoA dehydratase (3-hydroxydodecanoyl-CoA), EC 4.2.1.74
   (S)-3-Hydroxydodecanoyl-CoA ⇌ Trans-Dodec-2-enoyl-CoA + H2O  (cytosol)
   Genes: WP_044225441.1

9. Acyl-CoA dehydrogenase (tetradecanoyl-CoA), EC 1.3.99.3
   FAD + Tetradecanoyl-CoA (n-C14:0CoA) ⇌ FADH2 + Trans-Tetradec-2-enoyl-CoA  (cytosol)
   Genes: WP_044219220.1

10. 3-cis-2-trans-enoyl-CoA isomerase, EC 5.3.3.8
   Tetradecenoyl-CoA (n-C14:1CoA) ⇌ Trans-Tetradec-2-enoyl-CoA  (cytosol)
   Genes: WP_044225441.1 or WP_084812277.1

11. 3-hydroxyacyl-CoA dehydratase (3-hydroxytetradecanoyl-CoA), EC 4.2.1.74
   (S)-3-Hydroxytetradecanoyl-CoA ⇌ H2O + Trans-Tetradec-2-enoyl-CoA  (cytosol)
   Genes: WP_044225441.1

12. Acyl-CoA dehydrogenase (octadecanoyl-CoA)
   FAD + Stearoyl-CoA (n-C18:0CoA) ⇌ FADH2 + Trans-Octadec-2-enoyl-CoA  (cytosol)
   Genes: WP_044219220.1

13. 3-cis-2-trans-enoyl-CoA isomerase, EC 5.3.3.8
   Octadecenoyl-CoA (n-C18:1CoA) ⇌ Trans-Octadec-2-enoyl-CoA  (cytosol)
   Genes: WP_044225441.1 or WP_084812277.1

14. 3-hydroxyacyl-CoA dehydratase (3-hydroxyoctadecanoyl-CoA), EC 4.2.1.134
   (S)-3-Hydroxyoctadecanoyl-CoA ⇌ H2O + Trans-Octadec-2-enoyl-CoA  (cytosol)
   Genes: WP_044225441.1

15. 3-cis-2-trans-enoyl-CoA isomerase, EC 5.3.3.8
   Hexadecenoyl-CoA (n-C16:1CoA) ⇌ Trans-Hexadec-2-enoyl-CoA  (cytosol)
   Genes: WP_044225441.1 or WP_084812277.1

16. Acyl-CoA dehydrogenase (hexadecanoyl-CoA), EC 1.3.99.3
   FAD + Palmitoyl-CoA (n-C16:0CoA) ⇌ FADH2 + Trans-Hexadec-2-enoyl-CoA  (cytosol)
   Genes: WP_044219220.1

17. 3-hydroxyacyl-CoA dehydratase (3-hydroxyhexadecanoyl-CoA), EC 4.2.1.74
   (S)-3-Hydroxyhexadecanoyl-CoA ⇌ H2O + Trans-Hexadec-2-enoyl-CoA  (cytosol)
   Genes: WP_044225441.1

18. Acetyl-CoA C-acetyltransferase, EC 2.3.1.9
   2 Acetyl-CoA ⇌ Acetoacetyl-CoA + CoA  (cytosol)
   Genes: WP_044219082.1

19. 3-hydroxyacyl-CoA dehydrogenase (acetoacetyl-CoA), EC 1.1.1.35
   Acetoacetyl-CoA + H+ + NADH ⇌ (S)-3-Hydroxybutanoyl-CoA + NAD+  (cytosol)
   Genes: WP_044225809.1 or WP_044226755.1

20. 3-hydroxyacyl-CoA dehydrogenase (acetoacetyl-CoA), EC 1.1.1.35
   (S)-3-Hydroxybutanoyl-CoA + NAD+ → Acetoacetyl-CoA + H+ + NADH  (cytosol)
   Genes: WP_084812277.1

21. 3-ketoacyl-CoA thiolase, EC 2.3.1.9
   Acetoacetyl-CoA + CoA → 2 Acetyl-CoA  (cytosol)

22. Acetyl-CoA C-acyltransferase (butanoyl-CoA) (r), EC 2.3.1.9
   Acetyl-CoA + Butanoyl-CoA ⇌ 3-Oxohexanoyl-CoA + CoA  (cytosol)
   Genes: WP_044219082.1 or WP_044224153.1

23. 3-hydroxyacyl-CoA dehydrogenase (3-oxohexanoyl-CoA), EC 1.1.1.35
   3-Oxohexanoyl-CoA + H+ + NADH ⇌ (S)-3-Hydroxyhexanoyl-CoA + NAD+  (cytosol)
   Genes: WP_044224150.1 or WP_044225809.1 or WP_044226755.1

24. 3-hydroxyacyl-CoA dehydrogenase (3-oxohexanoyl-CoA), EC 1.1.1.35
   (S)-3-Hydroxyhexanoyl-CoA + NAD+ → 3-Oxohexanoyl-CoA + H+ + NADH  (cytosol)
   Genes: WP_084812277.1

25. Acetyl-CoA C-acyltransferase (hexanoyl-CoA) (r), EC 2.3.1.9
   Acetyl-CoA + Hexanoyl-CoA (n-C6:0CoA) ⇌ 3-Oxooctanoyl-CoA + CoA  (cytosol)
   Genes: WP_044219082.1 or WP_044224153.1

26. 3-hydroxyacyl-CoA dehydrogenase (3-oxooctanoyl-CoA), EC 1.1.1.35
   3-Oxooctanoyl-CoA + H+ + NADH ⇌ (S)-3-Hydroxyoctanoyl-CoA + NAD+  (cytosol)
   Genes: WP_044224150.1 or WP_044225809.1 or WP_044226755.1

27. 3-hydroxyacyl-CoA dehydrogenase (3-oxooctanoyl-CoA), EC 1.1.1.35
   (S)-3-Hydroxyoctanoyl-CoA + NAD+ → 3-Oxooctanoyl-CoA + H+ + NADH  (cytosol)
   Genes: WP_084812277.1

28. Acetyl-CoA C-acyltransferase (octanoyl-CoA) (r), EC 2.3.1.9
   Acetyl-CoA + Octanoyl-CoA (n-C8:0CoA) ⇌ 3-Oxodecanoyl-CoA + CoA  (cytosol)
   Genes: WP_044219082.1 or WP_044224153.1

29. 3-hydroxyacyl-CoA dehydrogenase (3-oxodecanoyl-CoA), EC 1.1.1.35
   3-Oxodecanoyl-CoA + H+ + NADH ⇌ (S)-3-Hydroxydecanoyl-CoA + NAD+  (cytosol)
   Genes: WP_044224150.1 or WP_044225809.1 or WP_044226755.1

30. 3-hydroxyacyl-CoA dehydratase (3-hydroxydecanoyl-CoA), EC 4.2.1.74
   (S)-3-Hydroxydecanoyl-CoA ⇌ Trans-Dec-2-enoyl-CoA + H2O  (cytosol)
   Genes: WP_044225441.1

31. Acyl-CoA dehydrogenase (decanoyl-CoA), EC 1.3.99.3
   Decanoyl-CoA (n-C10:0CoA) + FAD ⇌ Trans-Dec-2-enoyl-CoA + FADH2  (cytosol)
   Genes: WP_044219220.1

32. 3-hydroxyacyl-CoA dehydrogenase (3-oxodecanoyl-CoA), EC 1.1.1.35
   (S)-3-Hydroxydecanoyl-CoA + NAD+ → 3-Oxodecanoyl-CoA + H+ + NADH  (cytosol)
   Genes: WP_084812277.1

33. Acetyl-CoA C-acyltransferase (dodecanoyl-CoA) (r), EC 2.3.1.9
   Acetyl-CoA + Dodecanoyl-CoA (n-C12:0CoA) ⇌ 3-Oxotetradecanoyl-CoA + CoA  (cytosol)
   Genes: WP_044219082.1

34. 3-hydroxyacyl-CoA dehydrogenase (3-oxotetradecanoyl-CoA), EC 1.1.1.35
   3-Oxotetradecanoyl-CoA + H+ + NADH ⇌ (S)-3-Hydroxytetradecanoyl-CoA + NAD+  (cytosol)
   Genes: WP_044224150.1 or WP_044225809.1 or WP_044226755.1

35. 3-hydroxyacyl-CoA dehydrogenase (3-oxotetradecanoyl-CoA), EC 1.1.1.35
   (S)-3-Hydroxytetradecanoyl-CoA + NAD+ → 3-Oxotetradecanoyl-CoA + H+ + NADH  (cytosol)
   Genes: WP_084812277.1

36. Acetyl-CoA C-acyltransferase (tetradecanoyl-CoA) (r), EC 2.3.1.9
   Acetyl-CoA + Tetradecanoyl-CoA (n-C14:0CoA) ⇌ 3-Oxohexadecanoyl-CoA + CoA  (cytosol)
   Genes: WP_044219082.1 or WP_044224153.1

37. 3-hydroxyacyl-CoA dehydrogenase (3-oxohexadecanoyl-CoA), EC 1.1.1.35
   3-Oxohexadecanoyl-CoA + H+ + NADH ⇌ (S)-3-Hydroxyhexadecanoyl-CoA + NAD+  (cytosol)
   Genes: WP_044224150.1 or WP_044225809.1 or WP_044226755.1

38. 3-hydroxyacyl-CoA dehydrogenase (3-oxohexadecanoyl-CoA), EC 1.1.1.35
   (S)-3-Hydroxyhexadecanoyl-CoA + NAD+ → 3-Oxohexadecanoyl-CoA + H+ + NADH  (cytosol)
   Genes: WP_084812277.1

39. Acetyl-CoA acyltransferase (hexadecanoyl-CoA), (r)
   3-Oxooctadecanoyl-CoA + CoA ⇌ Acetyl-CoA + Palmitoyl-CoA (n-C16:0CoA)  (cytosol)
   Genes: WP_044219082.1

40. Acetyl-CoA carboxylase, EC 6.4.1.2
   Acetyl-CoA + ATP + Bicarbonate → ADP + H+ + Malonyl-CoA + Phosphate  (cytosol)
   Genes: (WP_044227134.1 and WP_044227201.1) or (WP_044220223.1 and WP_044222801.1 and WP_044225261.1 and WP_044225263.1)

41. Malonyl-CoA-ACP transacylase, EC 2.3.1.86
   Acyl carrier protein + Malonyl-CoA ⇌ CoA + Malonyl-[acyl-carrier protein]  (cytosol)
   Genes: WP_044224227.1

42. Beta-ketoacyl-ACP synthase, EC 2.3.1.86
   Acetyl-ACP + H+ + Malonyl-[acyl-carrier protein] → Acyl carrier protein + Acetoacetyl-ACP + CO2  (cytosol)
   Genes: WP_044221706.1 or WP_044225256.1

43. Acetyl-CoA ACP transacylase, EC 2.3.1.86
   Acyl carrier protein + Acetyl-CoA ⇌ Acetyl-ACP + CoA  (cytosol)
   Genes: WP_044219193.1 or WP_044221706.1 or WP_044225256.1 or (WP_044219193.1 and WP_044221709.1)

44. Beta-ketoacyl-ACP synthase (2), EC 2.3.1.180
   Acetyl-CoA + H+ + Malonyl-[acyl-carrier protein] → Acetoacetyl-ACP + CO2 + CoA  (cytosol)
   Genes: WP_044219193.1 or WP_044221706.1 or WP_044225256.1

45. 3-hydroxy-myristoyl-ACP synthesis
   Dodecanoyl-ACP (n-C12:0ACP) + 2 H+ + Malonyl-[acyl-carrier protein] + NADPH → (R)-3-Hydroxytetradecanoyl-[acyl-carrier protein] + Acyl carrier protein + CO2 + NADP+  (cytosol)
   Genes: WP_044221206.1 and WP_044221706.1

46. Malonyl-ACP decarboxylase, EC 4.1.1.87
   H+ + Malonyl-[acyl-carrier protein] → Acetyl-ACP + CO2  (cytosol)
   Genes: WP_044221706.1 or WP_044225256.1

47. Acetyl-CoA C-acyltransferase (decanoyl-CoA) (r), EC 2.3.1.9
   3-Oxododecanoyl-CoA + CoA → Acetyl-CoA + Decanoyl-CoA (n-C10:0CoA)  (cytosol)
   Genes: WP_044219082.1

48. CDP-Diacylglycerol pyrophostatase (Ecoli)
   H2O + 0.02 CDPdiacylglycerol (E coli) → CMP + 2 H+ + 0.02 Phosphatidate (E.coli)  (cytosol)

49. CDP-Diacylglycerol synthetase (Ecoli)
   CTP + H+ + 0.02 Phosphatidate (E.coli) ⇌ Diphosphate + 0.02 CDPdiacylglycerol (E coli)  (cytosol)
   Genes: WP_044223024.1

50. 3-hydroxyacyl-CoA dehydrogenase (3-oxododecanoyl-CoA), EC 1.1.1.35
   3-Oxododecanoyl-CoA + H+ + NADH ⇌ (S)-3-Hydroxydodecanoyl-CoA + NAD+  (cytosol)
   Genes: WP_044224150.1 or WP_044225809.1 or WP_044226755.1

51. 3-hydroxyacyl-CoA dehydrogenase (3-oxododecanoyl-CoA), EC 1.1.1.35
   (S)-3-Hydroxydodecanoyl-CoA + NAD+ → 3-Oxododecanoyl-CoA + H+ + NADH  (cytosol)
   Genes: WP_084812277.1

52. 3-hydroxyacyl-CoA dehydrogenase (3-oxooctadecanoyl-CoA), peroxisomal, EC 1.1.1.35
   3-Oxooctadecanoyl-CoA + H+ + NADH ⇌ (S)-3-Hydroxyoctadecanoyl-CoA + NAD+  (cytosol)
   Genes: WP_044225809.1 or WP_044226755.1

53. 3-hydroxyacyl-CoA dehydrogenase (3-oxooctadecanoyl-CoA), EC 1.1.1.35
   (S)-3-Hydroxyoctadecanoyl-CoA + NAD+ → 3-Oxooctadecanoyl-CoA + H+ + NADH  (cytosol)
   Genes: WP_084812277.1

Genes: WP_044219082.1, WP_044224153.1, WP_044227134.1, WP_044227201.1, WP_044220223.1, WP_044222801.1, WP_044225261.1, WP_044225263.1, WP_044219220.1, WP_044223077.1, WP_044219193.1, WP_044221706.1, WP_044225256.1, WP_044221709.1, WP_044225441.1, WP_084812277.1, WP_044223024.1, WP_044225809.1, WP_044226755.1, WP_044224150.1, WP_044221206.1, WP_044224227.1